A KEGG organism pathway
Organism: Hippoglossus stenolepis (Pacific halibut) (Eukaryotes > Animals > Fishes > other Teleostei)
The steps and any description are KEGG's general ones. This genome's genes are matched to them by orthology.

Reactions
- (Glc)3 (GlcNAc)2 (Man)9 (PP-Dol)1 + Protein asparagine => Dolichyl diphosphate + (Glc)3 (GlcNAc)2 (Man)9 (Asn)1. Protein asparagine + G00008 <=> Dolichyl diphosphate + G00009 (R05976, EC 2.4.99.18). Catalysed by dolichyl-diphosphooligosaccharide---protein glycosyltransferase subunit 4: ost4 (118099194); dolichyl-diphosphooligosaccharide---protein glycosyltransferase: stt3a (118122118), stt3b (118125212); dolichyl-diphosphooligosaccharide---protein glycosyltransferase subunit 1 (ribophorin I): rpn1 (118105115); dolichyl-diphosphooligosaccharide---protein glycosyltransferase subunit 2 (ribophorin II): rpn2 (118105180); dolichyl-diphosphooligosaccharide---protein glycosyltransferase subunit DAD1/OST2: dad1 (118118162); dolichyl-diphosphooligosaccharide---protein glycosyltransferase subunit DDOST/WBP1: ddost (118110911); dolichyl-diphosphooligosaccharide---protein glycosyltransferase subunit MAGT1/TUSC3: 118111935, tusc3 (118125115); oligosaccharyltransferase complex subunit OSTC: ostc (118102450); transmembrane protein 258: tmem258 (118110266); dolichyl-diphosphooligosaccharide--protein glycosyltransferase subunit KCP2: krtcap2 (118114131).
- (GlcNAc)2 (Man)9 (Asn)1 => (GlcNAc)2 (Man)8 (Asn)1. H2O + G00011 <=> D-Mannose + G10694 (R06722, EC 3.2.1.209). Catalysed by endoplasmic reticulum Man9GlcNAc2 1,2-alpha-mannosidase: man1b1b (118114997), man1b1a (118125686).
- (GlcNAc)2 (Man)8 (Asn)1 => (GlcNAc)2 (Man)5 (Asn)1. G10694 + 3 H2O <=> G00012 + 3 D-Mannose (R12479, EC 3.2.1.113). Catalysed by mannosyl-oligosaccharide alpha-1,2-mannosidase: man1a1 (118099380), 118113363, man1a2 (118119770).
- (GlcNAc)2 (Man)5 (Asn)1 => (GlcNAc)3 (Man)5 (Asn)1. UDP-N-acetyl-D-glucosamine + G00012 <=> UDP + G00013 (R05983, EC 2.4.1.101). Catalysed by alpha-1,3-mannosyl-glycoprotein beta-1,2-N-acetylglucosaminyltransferase: mgat1a (118113759), mgat1b (118124428).
- (GlcNAc)3 (Man)5 (Asn)1 => (GlcNAc)3 (Man)3 (Asn)1. G00013 + 2 H2O <=> G00014 + 2 alpha-D-Mannose (R05984, EC 3.2.1.114). Catalysed by alpha-mannosidase II: man2a2 (118109956), man2a1 (118125907).
- (GlcNAc)3 (Man)3 (Asn)1 => (GlcNAc)4 (Man)3 (Asn)1. UDP-N-acetyl-D-glucosamine + G00014 <=> UDP + G00015 (R05985, EC 2.4.1.143). Catalysed by alpha-1,6-mannosyl-glycoprotein beta-1,2-N-acetylglucosaminyltransferase: si:ch73-91k6.2 (118099414), mgat2 (118099590).
- (GlcNAc)4 (Man)3 (Asn)1 => Core fucose. GDP-L-fucose + G00015 <=> GDP + Core fucose (R05988, EC 2.4.1.68). Catalysed by glycoprotein 6-alpha-L-fucosyltransferase: fut8b (118099428).
- Core fucose => (Gal)2 (GlcNAc)4 (LFuc)1 (Man)3 (Asn)1. 2 UDP-D-galactose + Core fucose <=> 2 UDP + G00017 (R05989, EC 2.4.1.38). Catalysed by beta-1,4-galactosyltransferase 1: 118098933, b4galt1l (118112533); beta-1,4-galactosyltransferase 2: b4galt2 (118118390); beta-1,4-galactosyltransferase 3: b4galt3 (118111034), si:dkey-199f5.8 (118114391).
- (GlcNAc)3 (Man)3 (Asn)1 => (GlcNAc)3 (LFuc)1 (Man)3 (Asn)1. GDP-L-fucose + G00014 <=> GDP + G10770 (R09319, EC 2.4.1.68). Catalysed by glycoprotein 6-alpha-L-fucosyltransferase: fut8b.
- (Gal)1 (GlcNAc)3 (LFuc)1 (Man)3 (Asn)1 => (Gal)1 (GlcNAc)2 (LFuc)1 (Man)3 (Asn)1. G13057 + H2O <=> N-Acetyl-D-glucosamine + G13058 (R09323, EC 3.2.1.52). Catalysed by hexosaminidase: hexd (118100662).
- UDP-N-acetyl-D-glucosamine + N-Acetyl-D-glucosaminyldiphosphodolichol <=> UDP + N,N'-Chitobiosyldiphosphodolichol (R05970, EC 2.4.1.141). Catalysed by beta-1,4-N-acetylglucosaminyltransferase: alg13 (118115216); beta-1,4-N-acetylglucosaminyltransferase: alg14 (118098808).
- GDP-D-mannose + N,N'-Chitobiosyldiphosphodolichol <=> GDP + G00003 (R05972, EC 2.4.1.142). Catalysed by beta-1,4-mannosyltransferase: alg1 (118123985).
- GDP-D-mannose + G00003 <=> GDP + G00004 (R05973, EC 2.4.1.132). Catalysed by alpha-1,3/alpha-1,6-mannosyltransferase: alg2 (118113903).
- UDP-N-acetyl-D-glucosamine + G00015 <=> UDP + G00020 (R05987, EC 2.4.1.145). Catalysed by alpha-1,3-mannosylglycoprotein beta-1,4-N-acetylglucosaminyltransferase A/B: 118112749, mgat4a (118119826).
- G00005 + GDP-D-mannose <=> G10526 + GDP (R06127, EC 2.4.1.131). Catalysed by alpha-1,2-mannosyltransferase: alg11 (118103142), 118120451.
- G10526 + GDP-D-mannose <=> G00006 + GDP (R06128, EC 2.4.1.131). Catalysed by alpha-1,2-mannosyltransferase: alg11, 118120451.
- GDP-D-mannose + G00004 <=> GDP + G00005 (R06238, EC 2.4.1.257). Catalysed by alpha-1,3/alpha-1,6-mannosyltransferase: alg2.
- Dolichyl phosphate D-mannose + G00006 <=> Dolichyl phosphate + G10595 (R06258, EC 2.4.1.258). Catalysed by alpha-1,3-mannosyltransferase: alg3 (118117529).
- Dolichyl phosphate D-mannose + G10596 <=> Dolichyl phosphate + G10597 (R06260, EC 2.4.1.260). Catalysed by alpha-1,6-mannosyltransferase: alg12 (118101401).
- Dolichyl phosphate D-mannose + G10597 <=> Dolichyl phosphate + G00007 (R06261, EC 2.4.1.261). Catalysed by alpha-1,2-mannosyltransferase: alg9 (118122313).

Interactions and regulation (reference wiring, genes placed by orthology)
- Key: -> activation, -| inhibition, => induced expression, =| repressed expression, --- binding, -+- dissociation, ..> indirect effect, -/- lost interaction, ... state change.
- man1b1b/man1b1a is linked to man1a1/man1a2/118113363 [MAN1A_C] (relation type not given)
- man1a1/man1a2/118113363 [MAN1A_C] is linked to mgat1a/mgat1b (relation type not given)
- mgat1a/mgat1b is linked to man2a2/man2a1 (relation type not given)
- man2a2/man2a1 is linked to mgat2/si:ch73-91k6.2 (relation type not given)

Other genes on the map
- st3gal3b (118118158): ST3 beta-galactoside alpha-2,3-sialyltransferase 3b isoform X1 [K00781; EC 2.4.3.6]
- st3gal3a (118120678): ST3 beta-galactoside alpha-2,3-sialyltransferase 3a isoform X1 [K00781; EC 2.4.3.6]
- 118109451: beta-1,4-N-acetylgalactosaminyltransferase 3-like [K09656; EC 2.4.1.244]
- b4galnt4a (118109172): N-acetyl-beta-glucosaminyl-glycoprotein 4-beta-N-acetylgalactosaminyltransferase 1 [K09657; EC 2.4.1.244]
- 118111836: carbohydrate 4-sulfotransferase 8 [K09672; EC 2.8.2.-]
- hexb (118125501): beta-hexosaminidase subunit beta isoform X1 [K12373; EC 3.2.1.52]
- mgat4c (118109043): LOW QUALITY PROTEIN: alpha-1,3-mannosyl-glycoprotein 4-beta-N-acetylglucosaminyltransferase C [K13748; EC 2.4.1.201, 2.4.1.145]
- 118109797: alpha-1,3-mannosyl-glycoprotein 4-beta-N-acetylglucosaminyltransferase C [K13748; EC 2.4.1.201, 2.4.1.145]
- zgc:101663 (118110945): alpha-1,3-mannosyl-glycoprotein 4-beta-N-acetylglucosaminyltransferase C [K13748; EC 2.4.1.201, 2.4.1.145]

Name of this pathway: Various types of N-glycan biosynthesis - Hippoglossus stenolepis (Pacific halibut)
KEGG pathway hsp00513
Class: Metabolism > Glycan biosynthesis and metabolism

Modules complete in this genome
- N-glycosylation by oligosaccharyltransferase (M00072)
